Histidine metabolism in unclassified Caecibacter (metagenomic species pangenome msp_0366)
Subsystem of Gut microbiome atlas model msp_0366, a genome-scale metabolic model of unclassified Caecibacter (metagenomic species pangenome msp_0366). It holds 11 reactions.
The model file names no subsystems; reactions are grouped by the subsystem or pathway that their identifiers have in BiGG, VMH, KEGG or MetaCyc, so a group may be only a fragment of its pathway.

reaction | equation | compartment | EC | gene rule | PMID
rxn00789: 1-(5-Phospho-D-ribosyl)-ATP:pyrophosphate phosphoribosyl-transferase | ATP + PRPP -> PPi + Phosphoribosyl-ATP | cytosol | 2.4.2.17 | - | -
rxn02834: Phosphoribosyl-ATP pyrophosphohydrolase | H2O + Phosphoribosyl-ATP -> PPi + Phosphoribosyl-AMP | cytosol | 3.6.1.31 | - | -
rxn02835: 1-(5-phospho-D-ribosyl)-AMP 1,6-hydrolase | H2O + Phosphoribosyl-AMP <-> phosphoribosylformiminoaicar-phosphate | cytosol | 3.5.4.19 | - | -
rxn03175: N-(5'-Phospho-D-ribosylformimino)-5-amino-1- | phosphoribosylformiminoaicar-phosphate <-> phosphoribulosylformimino-AICAR-phosphate | cytosol | 5.3.1.16 | - | -
rxn03135: Imidazole-glycerol-3-phosphate synthase | L-Glutamine + phosphoribulosylformimino-AICAR-phosphate -> L-Glutamate + H+ + D-erythro-imidazol-glycerol-phosphate + AICAR | cytosol | 2.4.2.-, 4.1.3.-, 4.3.2.10 | - | -
rxn01641: 5-Formiminotetrahydrofolate:L-glutamate N-formiminotransferase | L-Glutamate + 5-Formiminotetrahydrofolate <-> Tetrahydrofolate + N-Formimino-L-glutamate | cytosol | 2.1.2.5 | - | -
rxn02320: 5-Amino-2-oxopentanoate:2-oxoglutarate aminotransferase | 2-Oxoglutarate + L-histidinol-phosphate <-> L-Glutamate + imidazole acetol-phosphate | cytosol | 2.6.1.9 | - | -
rxn02473: D-erythro-1-(Imidazol-4-yl)glycerol 3-phosphate hydro-lyase | D-erythro-imidazol-glycerol-phosphate -> H2O + imidazole acetol-phosphate | cytosol | 4.2.1.19 | - | -
rxn01642: 4-imidazolone-5-propanoate amidohydrolase | H2O + 4-Imidazolone-5-propanoate -> N-Formimino-L-glutamate | cytosol | 3.5.2.7 | - | -
rxn02160: L-Histidinol-phosphate phosphohydrolase | H2O + L-histidinol-phosphate -> Phosphate + H+ + L-Histidinol | cytosol | 3.1.3.15 | - | -
rxn02853: Imidazole acetaldehyde:NAD+ oxidoreductase | H2O + NAD + Imidazole acetaldehyde -> NADH + 2 H+ + 4-Imidazoleacetate | cytosol | 1.2.1.3 | - | -